ITGAX
Organism: Equus caballus

Receptors in cell-cell communication lists:
1. AGER: listed by ConnectomeDB2025; inferred from the human pair; PMID 14623906